Glycolysis in Folsomia candida

Class: Carbohydrate degradation. Proteins placed by automatic annotation (unreviewed entries).

Sub-pathway: D-glyceraldehyde 3-phosphate and glycerone phosphate from D-glucose
Step 1 of 4: hexokinase (EC 2.7.1.1); glucokinase (EC 2.7.1.2); mannokinase (EC 2.7.1.7). Genes: Fcan01_23411 (A0A226D844)
  D-glucose + ATP = D-glucose 6-phosphate + ADP + H(+) [RHEA:17825]
  a D-hexose + ATP = a D-hexose 6-phosphate + ADP + H(+) [RHEA:22740]
  D-fructose + ATP = D-fructose 6-phosphate + ADP + H(+) [RHEA:16125]
  D-mannose + ATP = D-mannose 6-phosphate + ADP + H(+) [RHEA:11028]
Step 2 of 4: glucose-6-phosphate isomerase (EC 5.3.1.9). Genes: pgi (Fcan01_15310, A0A226DYQ2)
  alpha-D-glucose 6-phosphate = beta-D-fructose 6-phosphate [RHEA:11816]
Step 3 of 4: 6-phosphofructokinase (EC 2.7.1.11). Genes: Fcan01_02718 (A0A226F2T5)
  beta-D-fructose 6-phosphate + ATP = beta-D-fructose 1,6-bisphosphate + ADP + H(+) [RHEA:16109]
Step 4 of 4: fructose-bisphosphate aldolase (EC 4.1.2.13). Genes: Fcan01_12003 (A0A226E871)
  beta-D-fructose 1,6-bisphosphate = D-glyceraldehyde 3-phosphate + dihydroxyacetone phosphate [RHEA:14729]

Sub-pathway: pyruvate from D-glyceraldehyde 3-phosphate
Step 2 of 5: phosphoglycerate kinase (EC 2.7.2.3). Genes: Fcan01_05090 (A0A226ETG6)
  (2R)-3-phosphoglycerate + ATP = (2R)-3-phospho-glyceroyl phosphate + ADP [RHEA:14801]
Step 5 of 5: pyruvate kinase (EC 2.7.1.40). Genes: Fcan01_08922 (A0A226EGV1)
  pyruvate + ATP = phosphoenolpyruvate + ADP + H(+) [RHEA:18157]

Not placed at a step:
Other members. Genes: Fcan01_26307 (A0A226D107), A0A481SYV1
